Organism: Flavobacterium akiainvivens. Proteins placed by automatic annotation (unreviewed entries).

Sub-pathway: L-homoserine from L-aspartate
Step 1 of 3: aspartate kinase (EC 2.7.2.4). Genes: AM493_12370 (A0A0M8MDR9)
  L-aspartate + ATP = 4-phospho-L-aspartate + ADP [RHEA:23776]
Step 1 of 3: aspartate kinase (EC 2.7.2.4); homoserine dehydrogenase (EC 1.1.1.3). Genes: AM493_05395 (A0A0M9VHG0)
  L-aspartate + ATP = 4-phospho-L-aspartate + ADP [RHEA:23776]
  L-homoserine + NAD(+) = L-aspartate 4-semialdehyde + NADH + H(+) [RHEA:15757]
  L-homoserine + NADP(+) = L-aspartate 4-semialdehyde + NADPH + H(+) [RHEA:15761]
Step 2 of 3: aspartate-semialdehyde dehydrogenase (EC 1.2.1.11). Genes: asd (AM493_12655, A0A0M9VIL1)
  L-aspartate 4-semialdehyde + phosphate + NADP(+) = 4-phospho-L-aspartate + NADPH + H(+) [RHEA:24284]

Not placed at a step:
Other members. Genes: AM493_07870 (A0A0M8M8X5)

Pathway: L-methionine biosynthesis via de novo pathway (amino-acid biosynthesis) in Flavobacterium akiainvivens.
